Naphthalene degradation - Tepidibacter aestuarii
KEGG pathway teb00626
Organism: Tepidibacter aestuarii (Prokaryotes > Bacteria > Clostridia > Tepidibacter)
Derived from the reference map by orthology, which does not show that the pathway is active here.
Class: Metabolism > Xenobiotics biodegradation and metabolism

Reactions:
  1-Hydroxymethylnaphthalene => 1-Naphthaldehyde. 1-Hydroxymethylnaphthalene + NAD+ <=> 1-Naphthaldehyde + NADH + H+ (R06917, EC 1.1.1.1). Catalysed by alcohol dehydrogenase: yiaY (T8CH_1649), yiaY (T8CH_3435).
  (2-Naphthyl)methanol => 2-Naphthaldehyde. (2-Naphthyl)methanol + NAD+ <=> 2-Naphthaldehyde + NADH + H+ (R06927, EC 1.1.1.1). Catalysed by alcohol dehydrogenase: yiaY.
